Organism: Amborella trichopoda
Source: MapMan bin assignment (PLAZA 5.0)

Component TUG1 (1):
ATR0069G056

Component GCP2 (1):
ATR1096G007

Component GCP3 (1):
ATR0598G264

Component GCP4 (1):
ATR0057G121

Component GCP5 (1):
ATR0706G013

Component GCP6 (1):
ATR0697G020

Regulatory component GCP-WD/NEDD1 (1):
ATR0559G059

MapMan bin: Cytoskeleton organisation > microtubular network > microtubule Tubulin heterodimer formation > gamma-Tubulin Ring Complex (gamma-TuRC)
Identifier: 20.1.2.1
Parent bin: Cytoskeleton organisation > microtubular network > microtubule Tubulin heterodimer formation
Child terms with annotated genes: Cytoskeleton organisation > microtubular network > microtubule Tubulin heterodimer formation > gamma-Tubulin Ring Complex (gamma-TuRC) > gamma tubulin component TUG1 (1); Cytoskeleton organisation > microtubular network > microtubule Tubulin heterodimer formation > gamma-Tubulin Ring Complex (gamma-TuRC) > component GCP2 (1); Cytoskeleton organisation > microtubular network > microtubule Tubulin heterodimer formation > gamma-Tubulin Ring Complex (gamma-TuRC) > component GCP3 (1); Cytoskeleton organisation > microtubular network > microtubule Tubulin heterodimer formation > gamma-Tubulin Ring Complex (gamma-TuRC) > component GCP4 (1); Cytoskeleton organisation > microtubular network > microtubule Tubulin heterodimer formation > gamma-Tubulin Ring Complex (gamma-TuRC) > component GCP5 (1); Cytoskeleton organisation > microtubular network > microtubule Tubulin heterodimer formation > gamma-Tubulin Ring Complex (gamma-TuRC) > component GCP6 (1); Cytoskeleton organisation > microtubular network > microtubule Tubulin heterodimer formation > gamma-Tubulin Ring Complex (gamma-TuRC) > regulatory component GCP-WD/NEDD1 (1)
